Organism: Aquilegia oxysepala
Source: MapMan bin assignment (PLAZA 5.0)

Genes assigned to this bin (1):
- Aqoxy7G00366

MapMan bin: RNA processing > RNA surveillance > mRNA deadenylation-dependent decay > mRNA helicase (DHH1/DDX6)
Identifier: 16.4.2.6
Parent bin: RNA processing > RNA surveillance > mRNA deadenylation-dependent decay
